One subsystem of EMBL GEMs Buchnera aphidicola str Ua Uroleucon ambrosiae, a genome-scale metabolic model of Buchnera aphidicola str Ua Uroleucon ambrosiae: 10 reactions and 9 genes.
The model file names no subsystems; reactions are grouped by the subsystem or pathway that their identifiers have in BiGG, VMH, KEGG or MetaCyc, so a group may be only a fragment of its pathway.

1. Glucose 6-phosphate dehydrogenase, EC 1.1.1.49
   D-Glucose 6-phosphate + NADP+ <=> 6-phospho-D-glucono-1,5-lactone + H+ + NADPH  (cytosol)
   Genes: WP_014500020.1

2. 6-phosphogluconolactonase, EC 3.1.1.31
   6-phospho-D-glucono-1,5-lactone + H2O => 6-Phospho-D-gluconate + H+  (cytosol)
   Genes: WP_014499995.1

3. Phosphogluconate dehydrogenase, EC 1.1.1.44
   6-Phospho-D-gluconate + NADP+ => CO2 + NADPH + D-Ribulose 5-phosphate  (cytosol)
   Genes: WP_014499832.1

4. Ribulose 5-phosphate 3-epimerase, EC 5.1.3.1
   D-Ribulose 5-phosphate <=> D-Xylulose 5-phosphate  (cytosol)
   Genes: WP_014500207.1

5. Transketolase, EC 2.2.1.1
   Alpha-D-Ribose 5-phosphate + D-Xylulose 5-phosphate <=> Glyceraldehyde 3-phosphate + Sedoheptulose 7-phosphate  (cytosol)
   Genes: WP_014499819.1

6. Transaldolase, EC 2.2.1.2
   Glyceraldehyde 3-phosphate + Sedoheptulose 7-phosphate <=> D-Erythrose 4-phosphate + D-Fructose 6-phosphate  (cytosol)
   Genes: WP_014499818.1

7. Sedoheptulose 1,7-bisphosphate D-glyceraldehyde-3-phosphate-lyase, EC 4.1.2.13
   Sedoheptulose 1,7-bisphosphate <=> Dihydroxyacetone phosphate + D-Erythrose 4-phosphate  (cytosol)
   Genes: WP_014500133.1

8. Transketolase, EC 2.2.1.1
   D-Erythrose 4-phosphate + D-Xylulose 5-phosphate <=> D-Fructose 6-phosphate + Glyceraldehyde 3-phosphate  (cytosol)
   Genes: WP_014499819.1

9. Phosphofructokinase (s7p), EC 2.7.1.11
   ATP + Sedoheptulose 7-phosphate => ADP + H+ + Sedoheptulose 1,7-bisphosphate  (cytosol)
   Genes: WP_014500006.1

10. Ribose-5-phosphate isomerase, EC 5.3.1.6
   Alpha-D-Ribose 5-phosphate <=> D-Ribulose 5-phosphate  (cytosol)
   Genes: WP_014500098.1

Genes: WP_014500133.1, WP_014500020.1, WP_014499832.1, WP_014500006.1, WP_014499995.1, WP_014500207.1, WP_014500098.1, WP_014499818.1, WP_014499819.1

Subsystem: Pentose phosphate pathway